Mismatch repair - Candidatus Sulfuricurvum sp. RIFRC-1
KEGG pathway sulr03430
Organism: Candidatus Sulfuricurvum sp. RIFRC-1 (Prokaryotes > Bacteria > Campylobacterota > Sulfuricurvum)
Projected from a reference pathway through KEGG orthologs, so not all of it need apply to this organism.
Class: Genetic Information Processing > Replication and repair

[Genes]
* B649_07630: hypothetical protein [K03555]
* B649_08650: DNA mismatch repair protein muts domain-containing protein [K03555]
* B649_08045: hypothetical protein [K07456]
* B649_02540: hypothetical protein [K03657; EC 5.6.2.4]
* B649_08765: hypothetical protein [K03657; EC 5.6.2.4]
* xseA (B649_02300): exodeoxyribonuclease VII large subunit [K03601; EC 3.1.11.6]
* B649_08140: hypothetical protein [K03602; EC 3.1.11.6]
* B649_01545: exonuclease RNAase t and DNA polymerase III [K10857; EC 3.1.11.-]
* B649_03430: hypothetical protein [K10857; EC 3.1.11.-]
* B649_11650: hypothetical protein [K07462; EC 3.1.-.-]
* B649_03370: hypothetical protein [K03111]
* B649_07570: hypothetical protein [K02337; EC 2.7.7.7]
* B649_00010: DNA polymerase III subunit beta [K02338; EC 2.7.7.7]
* B649_02690: hypothetical protein [K02343; EC 2.7.7.7]
* B649_03395: hypothetical protein [K02340; EC 2.7.7.7]
* B649_03025: hypothetical protein [K02341; EC 2.7.7.7]
* B649_01665: hypothetical protein [K02342; EC 2.7.7.7]
* B649_03585: hypothetical protein [K02342; EC 2.7.7.7]
* B649_08030: hypothetical protein [K01972; EC 6.5.1.2]
